One subsystem of EMBL GEMs Ornithinibacillus halophilus IBRC M 10683, a genome-scale metabolic model of Ornithinibacillus halophilus IBRC M 10683: 10 reactions and 5 genes.
The model file names no subsystems; reactions are grouped by the subsystem or pathway that their identifiers have in BiGG, VMH, KEGG or MetaCyc, so a group may be only a fragment of its pathway.

1. Adenosylhomocysteinase, EC 3.3.1.1
   S-Adenosyl-L-homocysteine + H2O ⇌ Adenosine + L-Homocysteine  (cytosol)

2. Cystathionine beta synthase, EC 4.2.1.22
   L-Homocysteine + L-Serine → L-Cystathionine + H2O  (cytosol)

3. Cystathionine g lyase, EC 4.4.1.1
   L-Cystathionine + H2O → 2-Oxobutanoate + L-Cysteine + Ammonium  (cytosol)
   Genes: WP_072891141.1

4. Cystathionine b-lyase, EC 4.4.1.8
   L-Cystathionine + H2O → L-Homocysteine + Ammonium + Pyruvate  (cytosol)
   Genes: WP_072892044.1

5. S-adenosylhomocysteine nucleosidase, EC 3.2.2.9
   S-Adenosyl-L-homocysteine + H2O → Adenine + S-Ribosyl-L-homocysteine  (cytosol)
   Genes: WP_072887830.1

6. S-ribosylhomocysteine cleavage enzyme, EC 4.4.1.21
   S-Ribosyl-L-homocysteine → 4,5-dihydroxy-2,3-pentanedione + L-Homocysteine  (cytosol)
   Genes: WP_072890393.1

7. 4,5-dihydroxy-2,3-pentanedione cyclization (spontaneous)
   4,5-dihydroxy-2,3-pentanedione → (2R,4S)-2-methyl-2,4-dihydroxydihydrofuran-3-one  (cytosol)
   Genes: none (spontaneous)

8. (2R,4S)-2-methyl-2,3,3,4-tetrahydroxytetrahydrofuran synthesis (spontaneous)
   H2O + (2R,4S)-2-methyl-2,4-dihydroxydihydrofuran-3-one → (2R,4S)-2-methyl-2,3,3,4-tetrahydroxytetrahydrofuran  (cytosol)
   Genes: none (spontaneous)

9. Methionine adenosyltransferase, EC 2.5.1.6
   ATP + H2O + L-Methionine → S-Adenosyl-L-methionine + Phosphate + Diphosphate  (cytosol)
   Genes: WP_072891340.1

10. Methionine g lyase, EC 4.4.1.11
   H2O + L-Methionine → 2-Oxobutanoate + Ammonium + Methanethiol  (cytosol)
   Genes: WP_072891141.1

Subsystem: Methionine Metabolism